One subsystem of Path2Models BMID000000140964, a genome-scale metabolic model of Vitis vinifera: 4 reactions and 10 genes.
The model assigns no subsystems; reactions are grouped by the KEGG pathway of their KEGG reaction, so a group may be only a fragment of its pathway. Arrows are two-way because the pipeline did not curate directions.

- beta-D-glucose 6-phosphate(2-) <-> 1D-myo-inositol 3-phosphate(2-) in the intracellular. 1D-myo-inositol-3-phosphate lyase (isomerizing) (EC 5.5.1.4), encoded by LOC100259515.
- H2O + 1D-myo-inositol 3-phosphate(2-) <-> myo-inositol + phosphate in the intracellular. 1D-myo-Inositol 3-phosphate phosphohydrolase (EC 3.1.3.25), encoded by LOC100241840 or LOC100249170.
- H(+) + beta-D-glucose 6-phosphate(2-) + ADP <-> ATP + D-glucopyranose in the intracellular. ATP:D-glucose 6-phosphotransferase (EC 2.7.1.1, 2.7.1.2), encoded by LOC100242358 or LOC100244595 or HXK2 or LOC100263580 or LOC100853826.
- beta-D-glucose 6-phosphate(2-) <-> alpha-D-glucose 1-phosphate(2-) in the intracellular. alpha-D-Glucose 1-phosphate 1,6-phosphomutase (EC 5.4.2.2, 5.4.2.5), encoded by LOC100247590 or LOC100266376.

Genes: LOC100259515, LOC100241840, LOC100249170, LOC100242358, LOC100244595, HXK2, LOC100263580, LOC100853826, LOC100247590, LOC100266376

Subsystem: Streptomycin biosynthesis